Pseudomonas nicosulfuronedens S14 (Dengtongchu/Genome-metabolic-model): Pyruvate metabolism
Organism: Pseudomonas nicosulfuronedens
17 reactions and 24 genes.
The model file names no subsystems; reactions are grouped by the subsystem or pathway that their identifiers have in BiGG, VMH, KEGG or MetaCyc, so a group may be only a fragment of its pathway.

1. AADb
   Acetate + ATP ⇌ Acetyl-adenylate + Diphosphate  (cytosol)
   Genes: NODE_5_length_437881_cov_41_577754_349

2. AADa
   Acetyl-adenylate + CoA ⇌ Acetyl-CoA + AMP  (cytosol)
   Genes: NODE_5_length_437881_cov_41_577754_349

3. Acetaldehyde dehydrogenase (acetylating), EC 1.2.1.10
   Acetaldehyde + CoA + NAD+ ⇌ Acetyl-CoA + H+ + NADH  (cytosol)
   Genes: NODE_4_length_586607_cov_42_502454_466

4. Phosphotransacetylase, EC 2.3.1.8
   Acetyl-CoA + Phosphate ⇌ Acetyl phosphate + CoA  (cytosol)
   Genes: NODE_7_length_319755_cov_42_282197_164

5. Acetate kinase, EC 2.7.2.1, 2.7.2.15
   Acetate + ATP ⇌ Acetyl phosphate + ADP  (cytosol)
   Genes: NODE_18_length_44832_cov_43_303478_2 or NODE_7_length_319755_cov_42_282197_163

6. 2-alpha-Hydroxyethylthiamine diphosphate lipoamide
   Hydroxy ethyl Thiamin diphosphate + Lipoamide ⇌ S-Acetyldihydrolipoamide + Thiamine diphosphate  (cytosol)

7. Acetyl-CoA synthetase, EC 6.2.1.1
   Acetate + ATP + CoA → Acetyl-CoA + AMP + Diphosphate  (cytosol)
   Genes: NODE_13_length_110899_cov_43_607735_32 or NODE_1_length_875225_cov_42_562440_751 or NODE_2_length_738414_cov_42_341736_572 or NODE_5_length_437881_cov_41_577754_303 or NODE_5_length_437881_cov_41_577754_349

8. Alcohol dehydrogenase (L-lactaldehyde), EC 1.1.1.21, 1.1.1.6, 1.1.1.78
   L-Lactaldehyde + NAD+ ⇌ H+ + Methylglyoxal + NADH  (cytosol)
   Genes: NODE_1_length_875225_cov_42_562440_314

9. Aldose reductase (acetol)
   Acetol cytosol + H+ + NADPH → (S)-Propane-1,2-diol + NADP+  (cytosol)

10. (S)-Malate:(acceptor) oxidoreductase, EC 1.1.5.4
   FAD + L-Malate → FADH2 + Oxaloacetate  (cytosol)
   Genes: NODE_4_length_586607_cov_42_502454_16 or NODE_7_length_319755_cov_42_282197_197

11. Oxaloacetate decarboxylase, EC 1.1.1.38, 1.1.1.40, 4.1.1.3
   H+ + Oxaloacetate → CO2 + Pyruvate  (cytosol)
   Genes: NODE_8_length_224029_cov_42_417701_13 or NODE_8_length_224029_cov_42_417701_35

12. D3AIBT
   D-3-Amino-isobutanoate + Pyruvate ⇌ 2-Methyl-3-oxopropanoate + L-Alanine  (cytosol)

13. D-lactate dehydrogenase, EC 1.1.1.28
   D-Lactate + NAD+ ⇌ H+ + NADH + Pyruvate  (cytosol)
   Genes: NODE_1_length_875225_cov_42_562440_617

14. Pyruvate formate lyase, EC 2.3.1.54
   CoA + Pyruvate → Acetyl-CoA + Formate  (cytosol)
   Genes: NODE_3_length_709285_cov_42_703173_538

15. Sodium transport out via ABC system, EC 3.6.3.15, 3.6.3.7
   ATP [cytosol] + H2O [cytosol] + Sodium [cytosol] → ADP [cytosol] + H+ [cytosol] + Sodium [extracellular space] + Phosphate [cytosol]
   Genes: NODE_4_length_586607_cov_42_502454_53 and NODE_4_length_586607_cov_42_502454_54

16. Alcohol dehydrogenase  reverse rxn  acetaldehyde   ethanol, EC 1.1.1.1, 1.1.1.71
   Acetaldehyde + H+ + NADH ⇌ Ethanol + NAD+  (cytosol)
   Genes: NODE_12_length_113060_cov_41_574721_78 or NODE_1_length_875225_cov_42_562440_314 or NODE_2_length_738414_cov_42_341736_667 or NODE_4_length_586607_cov_42_502454_466 or NODE_5_length_437881_cov_41_577754_204

17. Alcohol dehydrogenase (ethanol), EC 1.1.1.1, 1.1.1.71
   Ethanol + NAD+ ⇌ Acetaldehyde + H+ + NADH  (cytosol)
   Genes: NODE_1_length_875225_cov_42_562440_314 or NODE_1_length_875225_cov_42_562440_579 or NODE_2_length_738414_cov_42_341736_220 or NODE_2_length_738414_cov_42_341736_667 or NODE_4_length_586607_cov_42_502454_466 or NODE_5_length_437881_cov_41_577754_242

Genes: NODE_5_length_437881_cov_41_577754_349, NODE_4_length_586607_cov_42_502454_466, NODE_18_length_44832_cov_43_303478_2, NODE_7_length_319755_cov_42_282197_163, NODE_13_length_110899_cov_43_607735_32, NODE_1_length_875225_cov_42_562440_751, NODE_2_length_738414_cov_42_341736_572, NODE_5_length_437881_cov_41_577754_303, NODE_1_length_875225_cov_42_562440_314, NODE_12_length_113060_cov_41_574721_78, NODE_2_length_738414_cov_42_341736_667, NODE_5_length_437881_cov_41_577754_204, NODE_1_length_875225_cov_42_562440_579, NODE_2_length_738414_cov_42_341736_220, NODE_5_length_437881_cov_41_577754_242, NODE_4_length_586607_cov_42_502454_16, NODE_7_length_319755_cov_42_282197_197, NODE_1_length_875225_cov_42_562440_617, NODE_4_length_586607_cov_42_502454_53, NODE_4_length_586607_cov_42_502454_54, NODE_8_length_224029_cov_42_417701_13, NODE_8_length_224029_cov_42_417701_35, NODE_3_length_709285_cov_42_703173_538, NODE_7_length_319755_cov_42_282197_164